C1q Complex

Organism: Bos taurus

Subunits:
Complement C1s subcomponent (C1S, UniProt Q0VCX1), EC 3.4.21.42. C1s B chain is a serine protease that combines with C1q and C1r to form C1, the first component of the classical pathway of the complement system. C1r activates C1s so that it can, in turn, activate C2 and C4 (By similarity).
Complement C1q subcomponent subunit A (C1QA, UniProt Q56JV0). C1q associates with the proenzymes C1r and C1s to yield C1, the first component of the serum complement system. The collagen-like regions of C1q interact with the Ca(2+)-dependent C1r(2)C1s(2) proenzyme complex, and efficient activation of C1 takes place on interaction of the globular heads of C1q with the Fc regions of IgG or IgM antibody present in immune complexes.
Complement C1q subcomponent subunit B (C1QB, UniProt Q2KIV9). C1q associates with the proenzymes C1r and C1s to yield C1, the first component of the serum complement system. The collagen-like regions of C1q interact with the Ca(2+)-dependent C1r(2)C1s(2) proenzyme complex, and efficient activation of C1 takes place on interaction of the globular heads of C1q with the Fc regions of IgG or IgM antibody present in immune complexes (By similarity).

Regulation:
C1q Complex activates (+) Complement C4
Plasma protease C1 inhibitor activates (+) C1q Complex